Pathway: O-Antigen nucleotide sugar biosynthesis - Desulfofarcimen acetoxidans
KEGG pathway dae00541
Organism: Desulfofarcimen acetoxidans (Prokaryotes > Bacteria > Clostridia > Desulfofarcimen)
Derived from the reference map by orthology, which does not show that the pathway is active here.
Class: Metabolism > Glycan biosynthesis and metabolism

dTDP-L-Rha biosynthesis, Glc-1P => dTDP-L-Rha (module M00793, complete in this genome)
Step 1: D-Glucose 1-phosphate => dTDP-glucose. dTTP + D-Glucose 1-phosphate <=> Diphosphate + dTDP-glucose (R02328, EC 2.7.7.24). Catalysed by glucose-1-phosphate thymidylyltransferase: Dtox_2860, Dtox_4130, Dtox_4141.
Step 2: dTDP-glucose => dTDP-4-oxo-6-deoxy-D-glucose. dTDP-glucose <=> dTDP-4-oxo-6-deoxy-D-glucose + H2O (R06513, EC 4.2.1.46). Catalysed by dTDP-glucose 4,6-dehydratase: Dtox_4128, Dtox_4138.
Step 3: dTDP-4-oxo-6-deoxy-D-glucose <=> dTDP-4-dehydro-beta-L-rhamnose (R06514, EC 5.1.3.13). Catalysed by dTDP-4-dehydrorhamnose 3,5-epimerase: Dtox_4139; dTDP-4-dehydrorhamnose 3,5-epimerase/reductase: Dtox_4129.
Step 4: dTDP-4-dehydro-beta-L-rhamnose => dTDP-L-rhamnose. dTDP-L-rhamnose + NADP+ <=> dTDP-4-dehydro-beta-L-rhamnose + NADPH + H+ (R02777, EC 1.1.1.133). Catalysed by dTDP-4-dehydrorhamnose reductase: Dtox_4140; dTDP-4-dehydrorhamnose 3,5-epimerase/reductase: Dtox_4129.

GDP-L-Fuc biosynthesis, GDP-Man => GDP-L-Fuc (module M01016, complete in this genome)
Step 1: GDP-mannose => GDP-4-dehydro-6-deoxy-D-mannose. GDP-mannose <=> GDP-4-dehydro-6-deoxy-D-mannose + H2O (R00888, EC 4.2.1.47). Catalysed by GDPmannose 4,6-dehydratase: Dtox_2839, Dtox_2843.
Step 2: GDP-4-dehydro-6-deoxy-D-mannose => GDP-L-fucose. GDP-L-fucose + NADP+ <=> GDP-4-dehydro-6-deoxy-D-mannose + NADPH + H+ (R05692, EC 1.1.1.271). Catalysed by GDP-L-fucose synthase: Dtox_2842.

UDP-GalNAcA biosynthesis, UDP-GlcNAc => UDP-GalNAcA (module M01036, partly present)
Step 1: UDP-N-acetyl-alpha-D-glucosamine => UDP-N-acetyl-2-amino-2-deoxy-D-glucuronate. UDP-N-acetyl-alpha-D-glucosamine + 2 NAD+ + H2O <=> UDP-N-acetyl-2-amino-2-deoxy-D-glucuronate + 2 NADH + 2 H+ (R00421, EC 1.1.1.136). Catalysed by UDP-N-acetyl-D-glucosamine dehydrogenase: Dtox_2863.
Step 2: UDP-N-acetyl-2-amino-2-deoxy-D-glucuronate <=> UDP-N-acetyl-D-galactosaminuronic acid (R08706, EC 5.1.3.45). Catalysed by UDP-N-acetylglucosamine/UDP-N-acetyl-alpha-D-glucosaminouronate 4-epimerase: Dtox_2855.
Step 3: From the substrate of step 1: UDP-N-acetyl-alpha-D-glucosamine <=> UDP-N-acetyl-D-galactosamine (R00418, EC 5.1.3.7). Catalysed by UDP-N-acetylglucosamine/UDP-N-acetyl-alpha-D-glucosaminouronate 4-epimerase: Dtox_2855.
Step 4: UDP-N-acetyl-D-galactosamine => UDP-N-acetyl-D-galactosaminuronic acid. Reaction R06894. No gene is listed for this step.

Further reactions
- UDP-glucose => UDP-glucuronate. UDP-glucose + H2O + 2 NAD+ <=> UDP-glucuronate + 2 NADH + 2 H+ (R00286, EC 1.1.1.22). Catalysed by UDPglucose 6-dehydrogenase: Dtox_2846, Dtox_4079, Dtox_4084.
- UDP-N-acetyl-alpha-D-glucosamine <=> UDP-N-acetyl-D-mannosamine (R00420, EC 5.1.3.14). Catalysed by UDP-N-acetylglucosamine 2-epimerase (non-hydrolysing): Dtox_4174.
- D-Mannose 1-phosphate <=> GDP-mannose. GTP + D-Mannose 1-phosphate <=> Diphosphate + GDP-mannose (R00885, EC 2.7.7.13). Catalysed by mannose-1-phosphate guanylyltransferase / mannose-6-phosphate isomerase: Dtox_2845; mannose-1-phosphate guanylyltransferase / phosphomannomutase: Dtox_0788.
- D-Glucose 1-phosphate <=> UDP-glucose. UTP + D-Glucose 1-phosphate <=> Diphosphate + UDP-glucose (R00289, EC 2.7.7.9). Catalysed by UTP--glucose-1-phosphate uridylyltransferase: Dtox_4112.
- N-Acetyl-alpha-D-glucosamine 1-phosphate => UDP-N-acetyl-alpha-D-glucosamine. UTP + N-Acetyl-alpha-D-glucosamine 1-phosphate <=> Diphosphate + UDP-N-acetyl-alpha-D-glucosamine (R00416, EC 2.7.7.23). Catalysed by bifunctional UDP-N-acetylglucosamine pyrophosphorylase / glucosamine-1-phosphate N-acetyltransferase: Dtox_0205.

Modules complete in this genome
- dTDP-L-Rha biosynthesis, Glc-1P => dTDP-L-Rha (M00793)
- GDP-L-Fuc biosynthesis, GDP-Man => GDP-L-Fuc (M01016)
